One subsystem of EMBL GEMs Pseudoxanthomonas indica P15, a genome-scale metabolic model of Pseudoxanthomonas indica P15: 8 reactions and 4 genes.
The model file names no subsystems; reactions are grouped by the subsystem or pathway that their identifiers have in BiGG, VMH, KEGG or MetaCyc, so a group may be only a fragment of its pathway.

1. 4 hydroxyphenylacetate 3 monooxygenase FADH2, EC 1.14.14.9
   Flavin adenine dinucleotide reduced + O2 + 4-Hydroxyphenylacetate -> Flavin adenine dinucleotide oxidized + H2O + 3-4-Dihydroxyphenylacetate  (cytosol)
   Genes: WP_079722828.1

2. 3 4 dihydroxyphenylacetate 2 3 dioxygenase, EC 1.13.11.15
   O2 + 3-4-Dihydroxyphenylacetate -> H+ + 2-Hydroxy-5-carboxymethylmuconate-Semialdehyde  (cytosol)

3. 4 carboxy 2 hydroxymuconate 6 semialdehyde dehydrogenase, EC 1.2.1.60
   H2O + Nicotinamide adenine dinucleotide + 2-Hydroxy-5-carboxymethylmuconate-Semialdehyde -> 2 H+ + Nicotinamide adenine dinucleotide - reduced + 5-Carboxymethyl-2-hydroxymuconate  (cytosol)
   Genes: WP_079726020.1

4. 5 carboxymethyl 2 hydroxymuconate delta isomerase, EC 5.3.3.10
   5-Carboxymethyl-2-hydroxymuconate -> 5-Carboxy-2-oxohept-3-enedioate  (cytosol)
   Genes: WP_079726123.1

5. 5 carboxy 2 oxohept 3 enedioate decarboxylation
   H+ + 5-Carboxy-2-oxohept-3-enedioate -> CO2 + 2-Hydroxyhepta-2-4-dienedioate  (cytosol)
   Genes: WP_079723374.1

6. 2hh24dd hydratase
   H2O + 2-Hydroxyhepta-2-4-dienedioate -> 4-Hydroxy-2-ketopimelate  (cytosol)

7. 4h2kpi Lyase, EC 4.1.2.52
   4-Hydroxy-2-ketopimelate -> Pyruvate + Succinic semialdehyde  (cytosol)

8. 4 hydroxyphenylacetate 3 monooxygenase nadh, EC 1.14.14.9
   H+ + Nicotinamide adenine dinucleotide - reduced + O2 + 4-Hydroxyphenylacetate -> H2O + Nicotinamide adenine dinucleotide + 3-4-Dihydroxyphenylacetate  (cytosol)
   Genes: WP_079722828.1

Genes: WP_079722828.1, WP_079726020.1, WP_079726123.1, WP_079723374.1

Subsystem: 4 hydroxyphenylacetate catabolism